Prostaglandin biosynthesis in Vombatus ursinus

Class: Lipid metabolism. Proteins placed by automatic annotation (unreviewed entries).

Member: prostaglandin-E synthase (EC 5.3.99.3). Genes: PTGES3 (A0A4X2LZB2)
  prostaglandin H2 = prostaglandin E2 [RHEA:12893]
Member: prostaglandin-E synthase (EC 5.3.99.3). Genes: PTGES2 (A0A4X2LGF8)
  prostaglandin H2 = prostaglandin E2 [RHEA:12893]
  prostaglandin H2 = (12S)-hydroxy-(5Z,8E,10E)-heptadecatrienoate + malonaldehyde [RHEA:48644]
Member: prostaglandin-endoperoxide synthase (EC 1.14.99.1). Genes: LOC114047248 (A0A4X2LJ33)
  (9Z,12Z)-octadecadienoate + AH2 + O2 = (13S)-hydroxy-(9Z,11E)-octadecadienoate + A + H2O [RHEA:75451]
  (9Z,12Z)-octadecadienoate + AH2 + O2 = (13R)-hydroxy-(9Z,11E)-octadecadienoate + A + H2O [RHEA:75455]
  (5Z,8Z,11Z,14Z)-eicosatetraenoate + AH2 + 2 O2 = prostaglandin H2 + A + H2O [RHEA:23728]
  (9Z,12Z)-octadecadienoate + AH2 + O2 = (9R)-hydroxy-(10E,12Z)-octadecadienoate + A + H2O [RHEA:75447]
  (9Z,12Z)-octadecadienoate + AH2 + O2 = (9S)-hydroxy-(10E,12Z)-octadecadienoate + A + H2O [RHEA:75459]
  prostaglandin G2 + AH2 = prostaglandin H2 + A + H2O [RHEA:42600]
  (5Z,8Z,11Z,14Z)-eicosatetraenoate + 2 O2 = prostaglandin G2 [RHEA:42596]
Member: prostaglandin-endoperoxide synthase (EC 1.14.99.1). Genes: LOC114047086 (A0A4X2KM20)
  (9Z,12Z)-octadecadienoate + AH2 + O2 = (13S)-hydroxy-(9Z,11E)-octadecadienoate + A + H2O [RHEA:75451]
  (9Z,12Z)-octadecadienoate + AH2 + O2 = (13R)-hydroxy-(9Z,11E)-octadecadienoate + A + H2O [RHEA:75455]
  (5Z,8Z,11Z,14Z)-eicosatetraenoate + AH2 + 2 O2 = prostaglandin H2 + A + H2O [RHEA:23728]
  (9Z,12Z)-octadecadienoate + AH2 + O2 = (9S)-hydroxy-(10E,12Z)-octadecadienoate + A + H2O [RHEA:75459]
  (9Z,12Z)-octadecadienoate + AH2 + O2 = (9R)-hydroxy-(10E,12Z)-octadecadienoate + A + H2O [RHEA:75447]
  prostaglandin G2 + AH2 = prostaglandin H2 + A + H2O [RHEA:42600]
  (5Z,8Z,11Z,14Z)-eicosatetraenoate + 2 O2 = prostaglandin G2 [RHEA:42596]
Member: prostaglandin-endoperoxide synthase (EC 1.14.99.1). Genes: LOC114047086 (A0A4X2KM14)
  (9Z,12Z)-octadecadienoate + AH2 + O2 = (13S)-hydroxy-(9Z,11E)-octadecadienoate + A + H2O [RHEA:75451]
  (9Z,12Z)-octadecadienoate + AH2 + O2 = (13R)-hydroxy-(9Z,11E)-octadecadienoate + A + H2O [RHEA:75455]
  (9Z,12Z)-octadecadienoate + AH2 + O2 = (9R)-hydroxy-(10E,12Z)-octadecadienoate + A + H2O [RHEA:75447]
  (5Z,8Z,11Z,14Z)-eicosatetraenoate + AH2 + 2 O2 = prostaglandin H2 + A + H2O [RHEA:23728]
  (9Z,12Z)-octadecadienoate + AH2 + O2 = (9S)-hydroxy-(10E,12Z)-octadecadienoate + A + H2O [RHEA:75459]
  prostaglandin G2 + AH2 = prostaglandin H2 + A + H2O [RHEA:42600]
  (5Z,8Z,11Z,14Z)-eicosatetraenoate + 2 O2 = prostaglandin G2 [RHEA:42596]
Member: prostaglandin-endoperoxide synthase (EC 1.14.99.1). Genes: LOC114047083 (A0A4X2LJR2)
  (9Z,12Z)-octadecadienoate + AH2 + O2 = (9S)-hydroxy-(10E,12Z)-octadecadienoate + A + H2O [RHEA:75459]
  (5Z,8Z,11Z,14Z)-eicosatetraenoate + AH2 + 2 O2 = prostaglandin H2 + A + H2O [RHEA:23728]
  (9Z,12Z)-octadecadienoate + AH2 + O2 = (9R)-hydroxy-(10E,12Z)-octadecadienoate + A + H2O [RHEA:75447]
  (9Z,12Z)-octadecadienoate + AH2 + O2 = (13S)-hydroxy-(9Z,11E)-octadecadienoate + A + H2O [RHEA:75451]
  (9Z,12Z)-octadecadienoate + AH2 + O2 = (13R)-hydroxy-(9Z,11E)-octadecadienoate + A + H2O [RHEA:75455]
  (5Z,8Z,11Z,14Z)-eicosatetraenoate + 2 O2 = prostaglandin G2 [RHEA:42596]
  prostaglandin G2 + AH2 = prostaglandin H2 + A + H2O [RHEA:42600]
Member: prostaglandin-endoperoxide synthase (EC 1.14.99.1). Genes: PTGS2 (A0A4X2KSW0)
  (9Z,12Z)-octadecadienoate + AH2 + O2 = (9S)-hydroxy-(10E,12Z)-octadecadienoate + A + H2O [RHEA:75459]
  (9Z,12Z)-octadecadienoate + AH2 + O2 = (9R)-hydroxy-(10E,12Z)-octadecadienoate + A + H2O [RHEA:75447]
  (5Z,8Z,11Z,14Z)-eicosatetraenoate + AH2 + 2 O2 = prostaglandin H2 + A + H2O [RHEA:23728]
  (9Z,12Z)-octadecadienoate + AH2 + O2 = (13S)-hydroxy-(9Z,11E)-octadecadienoate + A + H2O [RHEA:75451]
  (9Z,12Z)-octadecadienoate + AH2 + O2 = (13R)-hydroxy-(9Z,11E)-octadecadienoate + A + H2O [RHEA:75455]
  (5Z,8Z,11Z,14Z)-eicosatetraenoate + 2 O2 = prostaglandin G2 [RHEA:42596]
  prostaglandin G2 + AH2 = prostaglandin H2 + A + H2O [RHEA:42600]
  2-glyceryl-prostaglandin G2 + AH2 = 2-glyceryl-prostaglandin H2 + A + H2O [RHEA:45292]
  (5S)-hydroxy-(6E,8Z,11Z,14Z)-eicosatetraenoate + AH2 + O2 = (5S,11R)-dihydroxy-(6E,8Z,12E,14Z)-eicosatetraenoate + A + H2O [RHEA:48804]
  (5Z,8Z,11Z,14Z,17Z)-eicosapentaenoate + AH2 + O2 = (15S)-hydroxy-(5Z,8Z,11Z,13E,17Z)-eicosapentaenoate + A + H2O [RHEA:50196]
  (5Z,8Z,11Z,14Z,17Z)-eicosapentaenoate + AH2 + O2 = (11R)-hydroxy-(5Z,8Z,12E,14Z,17Z)-eicosapentaenoate + A + H2O [RHEA:50848]
  2-(5Z,8Z,11Z,14Z)-eicosatetraenoyl-sn-glycero-3-phosphoethanolamine + 2 O2 = 2-(prostaglandin G2)-sn-glycero-3-phosphoethanolamine [RHEA:54204]
  2-(5Z,8Z,11Z,14Z)-eicosatetraenoyl-sn-glycero-3-phosphocholine + AH2 + O2 = 2-[(15R)-hydroxy-(5Z,8Z,11Z,13E)-eicosatetraenoyl]-sn-glycero-3-phosphocholine + A + H2O [RHEA:53680]
  (4Z,7Z,10Z,13Z,16Z,19Z)-docosahexaenoate + AH2 + O2 = 17R-hydroxy-(4Z,7Z,10Z,13Z,15E,19Z)-docosahexaenoate + A + H2O [RHEA:48816]
  2-(prostaglandin G2)-sn-glycero-3-phosphoethanolamine + AH2 = 2-(prostaglandin H2)-sn-glycero-3-phosphoethanolamine + A + H2O [RHEA:54208]
  2-(prostaglandin G2)-sn-glycero-3-phosphocholine + AH2 = 2-(prostaglandin H2)-sn-glycero-3-phosphocholine + A + H2O [RHEA:54216]
  (9Z,12Z)-octadecadienoate + AH2 + O2 = 9-hydroxy-(10E,12Z)-octadecadienoate + A + H2O [RHEA:50864]
  (5S)-hydroxy-(6E,8Z,11Z,14Z)-eicosatetraenoate + AH2 + O2 = (5S,15S)-dihydroxy-(6E,8Z,11Z,13E)-eicosatetraenoate + A + H2O [RHEA:48808]
  (4Z,7Z,10Z,13Z,16Z,19Z)-docosahexaenoate + AH2 + O2 = 13-hydroxy-(4Z,7Z,10Z,14E,16Z,19Z)-docosahexaenoate + A + H2O [RHEA:48820]
  (5Z,8Z,11Z,14Z,17Z)-eicosapentaenoate + AH2 + O2 = (15R)-hydroxy-(5Z,8Z,11Z,13E,17Z)-eicosapentaenoate + A + H2O [RHEA:48840]
  prostaglandin G1 + AH2 = prostaglandin H1 + A + H2O [RHEA:50432]
  (5Z,8Z,11Z,14Z)-eicosatetraenoate + AH2 + O2 = (15R)-hydroxy-(5Z,8Z,11Z,13E)-eicosatetraenoate + A + H2O [RHEA:50856]
  (5Z,8Z,11Z,14Z,17Z)-eicosapentaenoate + AH2 + O2 = (18R)-hydroxy-(5Z,8Z,11Z,14Z,16E)-eicosapentaenoate + A + H2O [RHEA:48836]
  (7Z,10Z,13Z,16Z,19Z)-docosapentaenoate + AH2 + O2 = 13R-hydroxy-(7Z,10Z,14E,16Z,19Z)-docosapentaenoate + A + H2O [RHEA:48852]
  (5Z,8Z,11Z,14Z)-eicosatetraenoate + O2 = 11R-hydroperoxy-(5Z,8Z,12E,14Z)-eicosatetraenoate [RHEA:42280]
  (5S)-hydroxy-(6E,8Z,11Z,14Z)-eicosatetraenoate + AH2 + O2 = (5S,15R)-dihydroxy-(6E,8Z,11Z,13E)-eicosatetraenoate + A + H2O [RHEA:48812]
  (5Z,8Z,11Z,14Z)-eicosatetraenoate + AH2 + O2 = (11R)-hydroxy-(5Z,8Z,12E,14Z)-eicosatetraenoate + A + H2O [RHEA:50852]
  (8Z,11Z,14Z)-eicosatrienoate + 2 O2 = prostaglandin G1 [RHEA:50424]
  (5Z,8Z,11Z,14Z,17Z)-eicosapentaenoate + AH2 + O2 = (18S)-hydroxy-(5Z,8Z,11Z,14Z,16E)-eicosapentaenoate + A + H2O [RHEA:50200]
  2-(5Z,8Z,11Z,14Z)-eicosatetraenoyl-sn-glycero-3-phosphocholine + AH2 + O2 = 2-[(11R)-hydroxy-(5Z,8Z,12E,14Z)-eicosatetraenoyl]-sn-glycero-3-phosphocholine + A + H2O [RHEA:53676]
  (15S)-hydroperoxy-(5Z,8Z,11Z,13E)-eicosatetraenoate + AH2 = (15S)-hydroxy-(5Z,8Z,11Z,13E)-eicosatetraenoate + A + H2O [RHEA:48856]
  prostaglandin G3 + AH2 = prostaglandin H3 + A + H2O [RHEA:50448]
  2-(5Z,8Z,11Z,14Z)-eicosatetraenoyl-sn-glycero-3-phosphocholine + AH2 + O2 = 2-[(15S)-hydroxy-(5Z,8Z,11Z,13E)-eicosatetraenoyl]-sn-glycero-3-phosphocholine + A + H2O [RHEA:53684]
  (5Z,8Z,11Z,14Z)-eicosatetraenoate + O2 = (15R)-hydroperoxy-(5Z,8Z,11Z,13E)-eicosatetraenoate [RHEA:42284]
  (5Z,8Z,11Z,14Z,17Z)-eicosapentaenoate + 2 O2 = prostaglandin G3 [RHEA:50444]
  (9Z,12Z)-octadecadienoate + AH2 + O2 = 13-hydroxy-(9Z,11E)-octadecadienoate + A + H2O [RHEA:50860]
  2-(5Z,8Z,11Z,14Z)-eicosatetraenoyl-sn-glycero-3-phosphocholine + 2 O2 = 2-(prostaglandin G2)-sn-glycero-3-phosphocholine [RHEA:54212]
  2-(5Z,8Z,11Z,14Z-eicosatetraenoyl)-glycerol + 2 O2 = 2-glyceryl-prostaglandin G2 [RHEA:45288]
Member: prostaglandin-endoperoxide synthase (EC 1.14.99.1). Genes: LOC114046987 (A0A4X2KI33)
  (9Z,12Z)-octadecadienoate + AH2 + O2 = (9S)-hydroxy-(10E,12Z)-octadecadienoate + A + H2O [RHEA:75459]
  (9Z,12Z)-octadecadienoate + AH2 + O2 = (9R)-hydroxy-(10E,12Z)-octadecadienoate + A + H2O [RHEA:75447]
  (9Z,12Z)-octadecadienoate + AH2 + O2 = (13S)-hydroxy-(9Z,11E)-octadecadienoate + A + H2O [RHEA:75451]
  (9Z,12Z)-octadecadienoate + AH2 + O2 = (13R)-hydroxy-(9Z,11E)-octadecadienoate + A + H2O [RHEA:75455]
  (5Z,8Z,11Z,14Z)-eicosatetraenoate + AH2 + 2 O2 = prostaglandin H2 + A + H2O [RHEA:23728]
  (5Z,8Z,11Z,14Z)-eicosatetraenoate + 2 O2 = prostaglandin G2 [RHEA:42596]
  prostaglandin G2 + AH2 = prostaglandin H2 + A + H2O [RHEA:42600]
Other members. Genes: LOC114046987 (A0A4X2KHT4), LOC114047248 (A0A4X2LB33)
